Inositol phosphate metabolism - Exiguobacterium acetylicum
KEGG pathway eace00562
Organism: Exiguobacterium acetylicum (Prokaryotes > Bacteria > Bacilli > Exiguobacterium)
Projected from a reference pathway through KEGG orthologs, so not all of it need apply to this organism.
Class: Metabolism > Carbohydrate metabolism

Reactions:
1D-myo-Inositol 3-phosphate => myo-Inositol. 1D-myo-Inositol 3-phosphate + H2O <=> myo-Inositol + Orthophosphate (R01187, EC 3.1.3.25). Catalysed by myo-inositol-1(or 4)-monophosphatase: KKI46_11175.
Inositol 1-phosphate => myo-Inositol. Inositol 1-phosphate + H2O <=> myo-Inositol + Orthophosphate (R01185, EC 3.1.3.25). Catalysed by myo-inositol-1(or 4)-monophosphatase: KKI46_11175.
Glycerone phosphate => D-Glyceraldehyde 3-phosphate. D-Glyceraldehyde 3-phosphate <=> Glycerone phosphate (R01015, EC 5.3.1.1). Catalysed by triosephosphate isomerase (TIM): tpiA (KKI46_13105).
myo-Inositol 4-phosphate => myo-Inositol. myo-Inositol 4-phosphate + H2O <=> myo-Inositol + Orthophosphate (R01186, EC 3.1.3.25). Catalysed by myo-inositol-1(or 4)-monophosphatase: KKI46_11175.
